Organism: Homo sapiens

Components:
IGLL5 (Immunoglobulin lambda-like polypeptide 5, UniProt B9A064)
MATN2 (Matrilin-2, UniProt O00339)
P2RX6 (P2X purinoceptor 6, UniProt O15547)
CP (Ceruloplasmin, UniProt P00450)
F2 (Prothrombin, UniProt P00734)
HP (Haptoglobin, UniProt P00738)
HPR (Haptoglobin-related protein, UniProt P00739)
PLG (Plasminogen, UniProt P00747)
CFB (Complement factor B, UniProt P00751)
SERPINA1 (Alpha-1-antitrypsin, UniProt P01009)
SERPINA3 (Alpha-1-antichymotrypsin, UniProt P01011)
AGT (Angiotensinogen, UniProt P01019)
A2M (Alpha-2-macroglobulin, UniProt P01023)
C3 (Complement C3, UniProt P01024)
C5 (Complement C5, UniProt P01031)
KNG1 (Kininogen-1, UniProt P01042)
APOA1 (Apolipoprotein A-I, UniProt P02647)
APOA2 (Apolipoprotein A-II, UniProt P02652)
APOC3 (Apolipoprotein C-III, UniProt P02656)
FGA (Fibrinogen alpha chain, UniProt P02671)
FGB (Fibrinogen beta chain, UniProt P02675)
FGG (Fibrinogen gamma chain, UniProt P02679)
APCS (Serum amyloid P-component, UniProt P02743)
ORM1 (Alpha-1-acid glycoprotein 1, UniProt P02763)
AHSG (Alpha-2-HS-glycoprotein, UniProt P02765)
TTR (Transthyretin, UniProt P02766)
ALB (Albumin, UniProt P02768)
TF (Serotransferrin, UniProt P02787)
HPX (Hemopexin, UniProt P02790)
C4BPA (C4b-binding protein alpha chain, UniProt P04003)
HRG (Histidine-rich glycoprotein, UniProt P04196)
A1BG (Alpha-1B-glycoprotein, UniProt P04217)
SERPING1 (Plasma protease C1 inhibitor, UniProt P05155)
APOA4 (Apolipoprotein A-IV, UniProt P06727)
C4A (Complement C4-A, UniProt P0C0L4)
C4B (Complement C4-B, UniProt P0C0L5)
SAA2 (Serum amyloid A-2 protein, UniProt P0DJI9)
IGLL1 (Immunoglobulin lambda-like polypeptide 1, UniProt P15814)
ORM2 (Alpha-1-acid glycoprotein 2, UniProt P19652)
ITIH2 (Inter-alpha-trypsin inhibitor heavy chain H2, UniProt P19823)
ITIH1 (Inter-alpha-trypsin inhibitor heavy chain H1, UniProt P19827)
GPX3 (Glutathione peroxidase 3, UniProt P22352)
SAA4 (Serum amyloid A-4 protein, UniProt P35542)
ITIH4 (Inter-alpha-trypsin inhibitor heavy chain H4, UniProt Q14624)
MAPK6 (Mitogen-activated protein kinase 6, UniProt Q16659)
UBE2U (Ubiquitin-conjugating enzyme E2 U, UniProt Q5VVX9)
CIRSR (Corepressor of RBPJ and splicing regulator, UniProt Q86X95)
GDPD1 (Lysophospholipase D GDPD1, UniProt Q8N9F7)
PHF11 (PHD finger protein 11, UniProt Q9UIL8)

hu.MAP: huMAP3_10101.1
Evidence: machine learning method evidence used in automatic assertion (ECO:0008004)

Complex: Predicted complex A1BG-A2M-AGT-AHSG and others
Complex Portal accession: CPX-11986